Pathway: Inositol phosphate metabolism - Pectobacterium parmentieri RNS 08-42-1A
KEGG pathway ppar00562
Organism: Pectobacterium parmentieri RNS 08-42-1A (Prokaryotes > Bacteria > Enterobacteria > Pectobacterium)
Genes are placed on KEGG's reference pathway by orthology. The organism may not use every step.
Class: Metabolism > Carbohydrate metabolism

Reactions
1D-myo-Inositol 3-phosphate => myo-Inositol. 1D-myo-Inositol 3-phosphate + H2O <=> myo-Inositol + Orthophosphate (R01187, EC 3.1.3.25). Catalysed by myo-inositol-1(or 4)-monophosphatase: A8F97_12650, A8F97_19540.
Inositol 1-phosphate => myo-Inositol. Inositol 1-phosphate + H2O <=> myo-Inositol + Orthophosphate (R01185, EC 3.1.3.25). Catalysed by myo-inositol-1(or 4)-monophosphatase: A8F97_12650, A8F97_19540.
myo-Inositol <=> 2,4,6/3,5-Pentahydroxycyclohexanone. myo-Inositol + NAD+ <=> 2,4,6/3,5-Pentahydroxycyclohexanone + NADH + H+ (R01183, EC 1.1.1.18). Catalysed by myo-inositol 2-dehydrogenase / D-chiro-inositol 1-dehydrogenase: A8F97_03670, A8F97_13700.
2,4,6/3,5-Pentahydroxycyclohexanone <=> 3D-3,5/4-Trihydroxycyclohexane-1,2-dione. 2,4,6/3,5-Pentahydroxycyclohexanone <=> 3D-3,5/4-Trihydroxycyclohexane-1,2-dione + H2O (R02782, EC 4.2.1.44). Catalysed by inosose dehydratase: A8F97_03700.
3D-3,5/4-Trihydroxycyclohexane-1,2-dione => 5-Deoxy-D-glucuronate. 3D-3,5/4-Trihydroxycyclohexane-1,2-dione + H2O <=> 5-Deoxy-D-glucuronate (R08603, EC 3.7.1.22). Catalysed by 3D-(3,5/4)-trihydroxycyclohexane-1,2-dione acylhydrolase (decyclizing): A8F97_03660.
5-Deoxy-D-glucuronate <=> 2-Deoxy-5-keto-D-gluconic acid (R08503, EC 5.3.1.30). Catalysed by 5-deoxy-glucuronate isomerase: A8F97_03705.
2-Deoxy-5-keto-D-gluconic acid => 2-Deoxy-5-keto-D-gluconic acid 6-phosphate. 2-Deoxy-5-keto-D-gluconic acid + ATP <=> 2-Deoxy-5-keto-D-gluconic acid 6-phosphate + ADP (R05661, EC 2.7.1.92). Catalysed by 5-dehydro-2-deoxygluconokinase: A8F97_03695.
3-Oxopropanoate => Acetyl-CoA. 3-Oxopropanoate + CoA + NAD+ <=> Acetyl-CoA + CO2 + NADH + H+ (R00705, EC 1.2.1.18, 1.2.1.27). Catalysed by malonate-semialdehyde dehydrogenase (acetylating) / methylmalonate-semialdehyde dehydrogenase: A8F97_03655.
3-Oxopropanoate => Acetyl-CoA. 3-Oxopropanoate + CoA + NADP+ <=> Acetyl-CoA + CO2 + NADPH + H+ (R00706, EC 1.2.1.18). Catalysed by malonate-semialdehyde dehydrogenase (acetylating) / methylmalonate-semialdehyde dehydrogenase: A8F97_03655.
Glycerone phosphate => D-Glyceraldehyde 3-phosphate. D-Glyceraldehyde 3-phosphate <=> Glycerone phosphate (R01015, EC 5.3.1.1). Catalysed by triosephosphate isomerase (TIM): A8F97_17570.
myo-Inositol 4-phosphate => myo-Inositol. myo-Inositol 4-phosphate + H2O <=> myo-Inositol + Orthophosphate (R01186, EC 3.1.3.25). Catalysed by myo-inositol-1(or 4)-monophosphatase: A8F97_12650, A8F97_19540.
Phytic acid => Inositol 1,2,3,5,6-pentakisphosphate. Phytic acid + H2O <=> Inositol 1,2,3,5,6-pentakisphosphate + Orthophosphate (R03372, EC 3.1.3.26). Catalysed by 4-phytase / acid phosphatase: A8F97_20560.
1D-chiro-Inositol <=> 1-Keto-D-chiro-inositol. 1D-chiro-Inositol + NAD+ <=> 1-Keto-D-chiro-inositol + NADH + H+ (R09951, EC 1.1.1.369). Catalysed by myo-inositol 2-dehydrogenase / D-chiro-inositol 1-dehydrogenase: A8F97_03670, A8F97_13700.
